A KEGG organism pathway
Organism: Nocardioides jishulii (Prokaryotes > Bacteria > Actinomycetota > Nocardioides)
Projected from a reference pathway through KEGG orthologs, so not all of it need apply to this organism.
Only part of this genome's gene assignments is listed here.

Reaction sequence 1:
(1) D-Glucose 1-phosphate => dTDP-glucose. dTTP + D-Glucose 1-phosphate <=> Diphosphate + dTDP-glucose (R02328, EC 2.7.7.24). Catalysed by glucose-1-phosphate thymidylyltransferase: rfbA (FCL41_02245).
(2) dTDP-glucose => dTDP-4-oxo-6-deoxy-D-glucose. dTDP-glucose <=> dTDP-4-oxo-6-deoxy-D-glucose + H2O (R06513, EC 4.2.1.46). Catalysed by dTDP-glucose 4,6-dehydratase: rfbB (FCL41_02230).
(3) dTDP-4-oxo-6-deoxy-D-glucose <=> dTDP-4-dehydro-beta-L-rhamnose (R06514, EC 5.1.3.13). Catalysed by dTDP-4-dehydrorhamnose 3,5-epimerase/reductase: FCL41_02225.
(4) dTDP-4-dehydro-beta-L-rhamnose => dTDP-L-rhamnose. dTDP-L-rhamnose + NADP+ <=> dTDP-4-dehydro-beta-L-rhamnose + NADPH + H+ (R02777, EC 1.1.1.133). Catalysed by dTDP-4-dehydrorhamnose 3,5-epimerase/reductase: FCL41_02225.

Reaction sequence 2:
(1) UDP-N-acetyl-alpha-D-glucosamine => UDP-2-acetamido-2,6-dideoxy-beta-L-arabino-hexos-4-ulose. UDP-N-acetyl-alpha-D-glucosamine <=> UDP-2-acetamido-2,6-dideoxy-beta-L-arabino-hexos-4-ulose + H2O (R09697, EC 4.2.1.115). Catalysed by UDP-N-acetylglucosamine 4,6-dehydratase: FCL41_02110.
(2) UDP-2-acetamido-2,6-dideoxy-beta-L-arabino-hexos-4-ulose <=> UDP-2-acetamido-2,6-dideoxy-beta-L-lyxo-4-hexulose (R12553, EC 1.1.1.367). Catalysed by UDP-2-acetamido-2,6-beta-L-arabino-hexul-4-ose reductase: FCL41_02135.
(3) UDP-2-acetamido-2,6-dideoxy-beta-L-lyxo-4-hexulose => UDP-2-acetamido-2,6-dideoxy-beta-L-talose. UDP-2-acetamido-2,6-dideoxy-beta-L-lyxo-4-hexulose + NADPH + H+ <=> UDP-2-acetamido-2,6-dideoxy-beta-L-talose + NADP+ (R12552, EC 1.1.1.367). Catalysed by UDP-2-acetamido-2,6-beta-L-arabino-hexul-4-ose reductase: FCL41_02135.
(4) UDP-2-acetamido-2,6-dideoxy-beta-L-talose <=> UDP-N-acetyl-beta-L-fucosamine (R10676, EC 5.1.3.28). Catalysed by UDP-N-acetyl-L-fucosamine synthase: FCL41_02140.

Further reactions:
UDP-glucose => UDP-glucuronate. UDP-glucose + H2O + 2 NAD+ <=> UDP-glucuronate + 2 NADH + 2 H+ (R00286, EC 1.1.1.22). Catalysed by UDPglucose 6-dehydrogenase: FCL41_00610.
GDP-mannose => GDP-4-dehydro-6-deoxy-D-mannose. GDP-mannose <=> GDP-4-dehydro-6-deoxy-D-mannose + H2O (R00888, EC 4.2.1.47). Catalysed by GDPmannose 4,6-dehydratase: FCL41_02260, gmd (FCL41_02265).
D-Mannose 1-phosphate <=> GDP-mannose. GTP + D-Mannose 1-phosphate <=> Diphosphate + GDP-mannose (R00885, EC 2.7.7.13). Catalysed by mannose-1-phosphate guanylyltransferase: FCL41_12305.
D-Glucose 1-phosphate <=> UDP-glucose. UTP + D-Glucose 1-phosphate <=> Diphosphate + UDP-glucose (R00289, EC 2.7.7.9). Catalysed by UTP--glucose-1-phosphate uridylyltransferase: FCL41_14155.
N-Acetyl-alpha-D-glucosamine 1-phosphate => UDP-N-acetyl-alpha-D-glucosamine. UTP + N-Acetyl-alpha-D-glucosamine 1-phosphate <=> Diphosphate + UDP-N-acetyl-alpha-D-glucosamine (R00416, EC 2.7.7.23). Catalysed by bifunctional UDP-N-acetylglucosamine pyrophosphorylase / glucosamine-1-phosphate N-acetyltransferase: glmU (FCL41_03080).

This pathway is O-Antigen nucleotide sugar biosynthesis - Nocardioides jishulii.
KEGG pathway noi00541
Class: Metabolism > Glycan biosynthesis and metabolism

Modules complete in this genome:
dTDP-L-Rha biosynthesis, Glc-1P => dTDP-L-Rha (M00793)
UDP-L-FucNAc biosynthesis, UDP-GlcNAc => UDP-L-FucNAc (M00923)
